Pathway: Teichoic acid biosynthesis - Pseudalgibacter alginicilyticus
KEGG pathway ahz00552
Organism: Pseudalgibacter alginicilyticus (Prokaryotes > Bacteria > Bacteroidota > Pseudalgibacter)
Projected from a reference pathway through KEGG orthologs, so not all of it need apply to this organism.
Class: Metabolism > Glycan biosynthesis and metabolism

[Reactions]
di-trans,poly-cis-Undecaprenyl diphosphate => di-trans,poly-cis-Undecaprenyl phosphate. di-trans,poly-cis-Undecaprenyl diphosphate + H2O <=> di-trans,poly-cis-Undecaprenyl phosphate + Orthophosphate (R05627, EC 3.6.1.27). Catalysed by undecaprenyl-diphosphatase: APS56_12230; undecaprenyl-diphosphatase: APS56_04355.
